Organism: Homoserinimonas aerilata. Proteins placed by automatic annotation (unreviewed entries).

Sub-pathway: L-homoserine from L-aspartate
Step 1 of 3: aspartate kinase (EC 2.7.2.4). Genes: FB562_1868 (A0A542YLE0)
  L-aspartate + ATP = 4-phospho-L-aspartate + ADP [RHEA:23776]
Step 2 of 3: aspartate-semialdehyde dehydrogenase (EC 1.2.1.11). Genes: asd (FB562_1867, A0A542YL01)
  L-aspartate 4-semialdehyde + phosphate + NADP(+) = 4-phospho-L-aspartate + NADPH + H(+) [RHEA:24284]
Step 3 of 3: homoserine dehydrogenase (EC 1.1.1.3). Genes: FB562_1618 (A0A542YKS2)
  L-homoserine + NAD(+) = L-aspartate 4-semialdehyde + NADH + H(+) [RHEA:15757]
  L-homoserine + NADP(+) = L-aspartate 4-semialdehyde + NADPH + H(+) [RHEA:15761]

Sub-pathway: O-acetyl-L-homoserine from L-homoserine
Step 1 of 1: homoserine O-acetyltransferase (EC 2.3.1.31). Genes: metXA (FB562_1647, A0A542YKF7)
  L-homoserine + acetyl-CoA = O-acetyl-L-homoserine + CoA [RHEA:13701]

Pathway: L-methionine biosynthesis via de novo pathway (amino-acid biosynthesis) in Homoserinimonas aerilata.
